# Ferroptosis - Crocodylus porosus (Australian saltwater crocodile)
KEGG pathway cpoo04216
Organism: Crocodylus porosus (Australian saltwater crocodile) (Eukaryotes > Animals > Reptiles > Crocodylia)
Genes are placed on KEGG's reference pathway by orthology. The organism may not use every step.
Class: Cellular Processes > Cell growth and death

Interactions and regulation (reference wiring, genes placed by orthology):
Key: -> activation, -| inhibition, => induced expression, =| repressed expression, --- binding, -+- dissociation, ..> indirect effect, -/- lost interaction, ... state change.
Erastin -| SLC7A11/109316536 [SLC7A11]
Sorafenib (USAN/INN) -| SLC7A11/109316536 [SLC7A11]
L-Glutamate -| SLC7A11/109316536 [SLC7A11]
Sulfasalazine (USP/INN) -| SLC7A11/109316536 [SLC7A11]
RSL3 -| GPX4
Fe3+ --- 109315331 [TF]
109315331 [TF] --- 109308290 [TFRC]
109308290 [TFRC] --- 109315331 [TF]
PCBP2 --- Fe2+
VDAC2/VDAC3 -> Hydroxyl radical/Hydrogen peroxide (indirect effect)
CYBB -> Hydroxyl radical/Hydrogen peroxide (indirect effect)
Fe3+ --- FTH1 group (FTH1, 109320832 [FTH1], 109320835 [FTH1], 109310780 [FTH1])
NCOA4 --- FTH1 group

Genes:
SLC7A11 (109309611): cystine/glutamate transporter [K13869]
109316536: cystine/glutamate transporter-like [K13869]
GCLC (109311733): glutamate--cysteine ligase catalytic subunit isoform X1 [K11204; EC 6.3.2.2]
GCLM (109307277): glutamate--cysteine ligase regulatory subunit [K11205]
GPX4 (109312300): phospholipid hydroperoxide glutathione peroxidase, mitochondrial [K05361; EC 1.11.1.12]
ACSL3 (109308640): long-chain-fatty-acid--CoA ligase 3 [K01897; EC 6.2.1.3]
ACSL1 (109309795): long-chain-fatty-acid--CoA ligase 1 isoform X1 [K01897; EC 6.2.1.3]
ACSL6 (109310079): long-chain-fatty-acid--CoA ligase 6 isoform X1 [K01897; EC 6.2.1.3]
ACSL5 (109323813): long-chain-fatty-acid--CoA ligase 5 [K01897; EC 6.2.1.3]
ACSL4 (109313715): long-chain-fatty-acid--CoA ligase 4 isoform X1 [K01897; EC 6.2.1.3]
LPCAT3 (109319375): lysophospholipid acyltransferase 5 [K13515; EC 2.3.1.23, 2.3.1.-]
SATL1 (109311053): LOW QUALITY PROTEIN: spermidine/spermine N(1)-acetyltransferase-like protein 1 [K00657; EC 2.3.1.57]
SAT1 (109305969): diamine acetyltransferase 1 [K00657; EC 2.3.1.57]
109315331: ovotransferrin-like isoform X1 [K14736]
109308290: transferrin receptor protein 1-like [K06503]
STEAP3 (109322719): metalloreductase STEAP3 isoform X1 [K10142; EC 1.16.1.-]
SLC39A8 (109321862): zinc transporter ZIP8 [K14714]
PCBP2 (109323354): poly(rC)-binding protein 2 isoform X1 [K13162]
SLC40A1 (109322979): solute carrier family 40 member 1 [K14685]
CP (109308324): ceruloplasmin [K13624; EC 1.16.3.1]
109320832: ferritin heavy chain A-like isoform X1 [K00522; EC 1.16.3.1]
109320835: ferritin light chain, oocyte isoform-like [K00522; EC 1.16.3.1]
109310780: ferritin heavy chain A-like [K00522; EC 1.16.3.1]
FTH1 (109318156): ferritin heavy chain [K00522; EC 1.16.3.1]
MAP1LC3B (109310698): microtubule-associated proteins 1A/1B light chain 3B [K10435]
109324657: microtubule-associated proteins 1A/1B light chain 3C-like [K10435]
MAP1LC3C (109319275): microtubule-associated proteins 1A/1B light chain 3C [K10435]
MAP1LC3A (109313246): microtubule-associated proteins 1A/1B light chain 3A [K10435]
ATG5 (109311905): autophagy protein 5 isoform X1 [K08339]
ATG7 (109311410): ubiquitin-like modifier-activating enzyme ATG7 isoform X1 [K08337]
NCOA4 (109323935): nuclear receptor coactivator 4 isoform X1 [K09289]
PRNP (109317341): major prion protein homolog [K05634]
HMOX1 (109316609): heme oxygenase 1 [K00510; EC 1.14.14.18]
VDAC2 (109324118): voltage-dependent anion-selective channel protein 2 [K15040]
VDAC3 (109317387): voltage-dependent anion-selective channel protein 3 isoform X1 [K15041]
CYBB (109305934): cytochrome b-245 heavy chain isoform X1 [K21421; EC 1.-.-.-]
